Tryptophan metabolism in Gardnerella lacydonensis
Subsystem of 698956.3 (emmamglass/Gardnerella_Pangenome), a genome-scale metabolic model of Gardnerella lacydonensis. It holds 3 reactions and 3 genes.
The model file names no subsystems; reactions are grouped by the subsystem or pathway that their identifiers have in BiGG, VMH, KEGG or MetaCyc, so a group may be only a fragment of its pathway.
Gene identifiers with a prefix, such as sff:FOB90_08355, appear to be sequence matches in KEGG and can belong to other species.

1. Acetyl-CoA:aralkylamine N-acetyltransferase, EC 2.3.1.87
   Serotonin + Acetyl-CoA -> N-Acetylserotonin + CoA + H+  (cytosol)
   Genes: sff:FOB90_08355

2. L-Tryptophan:oxygen 2-oxidoreductase(decarboxylating), EC 1.13.12.3
   O2 + L-Tryptophan -> Indole-3-acetamide + H2O + CO2  (cytosol)

3. Indole Acetamide Hydrolase, EC 3.5.1.4
   Indole-3-acetamide + H2O -> Indoleacetate + NH3  (cytosol)
   Genes: lagg:B0E33_10030 or vei:Veis_0353

Genes: sff:FOB90_08355, lagg:B0E33_10030, vei:Veis_0353